Peptidoglycan recycling in Immundisolibacter cernigliae

Class: Cell wall biogenesis. Proteins placed by automatic annotation (unreviewed entries).

Member: anhydro-N-acetylmuramic acid kinase (EC 2.7.1.170). Genes: anmK (PG2T_07125, A0A1B1YXZ9)
  1,6-anhydro-N-acetyl-beta-muramate + ATP + H2O = N-acetyl-D-muramate 6-phosphate + ADP + H(+) [RHEA:24952]
Member: UDP-N-acetylmuramate L-alanyl-gamma-D-glutamyl-meso-2,6-diaminoheptanedioate ligase (EC 6.3.2.45). Genes: mpl (PG2T_14005, A0A1B1YX39)
  UDP-N-acetyl-alpha-D-muramate + L-alanyl-gamma-D-glutamyl-meso-2,6-diaminopimelate + ATP = UDP-N-acetyl-alpha-D-muramoyl-L-alanyl-gamma-D-glutamyl-meso-2,6-diaminopimelate + ADP + phosphate + H(+) [RHEA:29563]
Other members. Genes: nagZ (PG2T_04465, A0A1B1YRT1)
